Pathway: Phenylalanine metabolism - Marinomonas pontica
KEGG pathway mpon00360
Organism: Marinomonas pontica (Prokaryotes > Bacteria > other Gammaproteobacteria > Marinomonas)
Projected from a reference pathway through KEGG orthologs, so not all of it need apply to this organism.
Only part of this genome's gene assignments is listed here.
Class: Metabolism > Amino acid metabolism

## Reactions
(3S)-3-Hydroxyadipyl-CoA => 3-Oxoadipyl-CoA. (3S)-3-Hydroxyadipyl-CoA + NAD+ <=> 3-Oxoadipyl-CoA + NADH + H+ (R06941, EC 1.1.1.157). Catalysed by 3-hydroxybutyryl-CoA dehydrogenase: MACH16_22330.
Phenylpyruvate <=> L-Phenylalanine. L-Phenylalanine + 2-Oxoglutarate <=> Phenylpyruvate + L-Glutamate (R00694, EC 2.6.1.1, 2.6.1.9). Catalysed by aspartate aminotransferase: aspC_1 (MACH16_24750), aspC_2 (MACH16_31920); histidinol-phosphate aminotransferase: hisC1 (MACH16_07810).
D-Phenylalanine => Phenylpyruvate. D-Phenylalanine + H2O + Quinone <=> Phenylpyruvate + Ammonia + Hydroquinone (R01374, EC 1.4.5.1). Catalysed by D-amino-acid dehydrogenase: dadA (MACH16_26020).
Phenylpyruvate => 2-Hydroxyphenylacetate. Phenylpyruvate + Oxygen <=> 2-Hydroxyphenylacetate + CO2 (R01372, EC 1.13.11.27). Catalysed by 4-hydroxyphenylpyruvate dioxygenase: MACH16_05390.
2-Phenylacetamide => Phenylacetic acid. 2-Phenylacetamide + H2O <=> Phenylacetic acid + Ammonia (R02540, EC 3.5.1.4). Catalysed by amidase: MACH16_03050.
L-Phenylalanine => 2-Phenylacetamide. L-Phenylalanine + Oxygen <=> 2-Phenylacetamide + CO2 (R00698, EC 1.11.1.21). Catalysed by catalase-peroxidase: MACH16_11290.
